MapMan bin: Protein modification > protein folding > nascent polypeptide chaperone (TF)
Species: Arabidopsis thaliana
Database: MapMan bin assignment (MapMan store resource 532)
Identifier: 18.13.3
Parent bin: Protein modification > protein folding

Genes assigned to this bin (1):
- AT5G55220 (trigger factor type chaperone family protein)
